# Integrated stress response (ISR) signaling pathway - Syntrophobacter fumaroxidans
KEGG pathway sfu04156
Organism: Syntrophobacter fumaroxidans (Prokaryotes > Bacteria > Thermodesulfobacteriota > Syntrophobacter)
Projected from a reference pathway through KEGG orthologs, so not all of it need apply to this organism.
Class: Cellular Processes > Cell growth and death

Genes:
- Sfum_0121: chaperonin GroEL [K04077; EC 5.6.1.7]
- Sfum_2345: chaperonin GroEL [K04077; EC 5.6.1.7]
